# Cytoskeleton organisation > microfilament network > actin polymerisation > Arp2/3 actin polymerization initiation complex > component Arp2

Organism: Carpinus fangiana
Source: MapMan bin assignment (PLAZA 5.0)

Genes assigned to this bin (2):
- Cfa007203
- Cfa025113

Identifier: 20.2.2.1.1
Parent bin: Cytoskeleton organisation > microfilament network > actin polymerisation > Arp2/3 actin polymerization initiation complex
